panAsp_v2 (panAsp-GEM): Alanine/aspartate and asparagine metabolism
Organism: Aspergillus oryzae
26 reactions and 26 genes.

1. Aspartate transaminase, EC 2.6.1.1
   L-glutamate + oxaloacetate <-> 2-oxoglutarate + L-aspartate  (mitochondrion)
   Genes: AO090003001171;AO090003001172 or AO090011000679 or AO090120000135

2. Alanine aminotransferase, EC 2.6.1.2
   L-glutamate + pyruvate <-> 2-oxoglutarate + L-alanine  (mitochondrion)
   Genes: AO090003000164

3. Aspartyl-tRNA synthetase, EC 6.1.1.12
   L-aspartate + ATP + transfer RNA -> AMP + L-aspartyl-tRNA(Asp) + diphosphate  (mitochondrion)
   Genes: AO090005000838

4. Cysteine desulfurase, EC 2.8.1.7
   L-cysteine + cysteine-[enzyme] -> L-alanine + S-sulfanylcysteine-[enzyme]  (mitochondrion)
   Genes: AO090020000619

5. D-aspartate oxidase, EC 1.4.3.1
   D-aspartate + H2O + oxygen -> hydrogen peroxide + NH3 + oxaloacetate  (cytoplasm)
   Genes: AO090012000898;AO090026000714;AO090026000715

6. Aspartate transaminase, EC 2.6.1.1
   L-glutamate + oxaloacetate <-> 2-oxoglutarate + L-aspartate  (cytoplasm)
   Genes: AO090012000899;AO090005000187 or AO090120000135 or AO090003000931

7. Alanine aminotransferase, EC 2.6.1.2
   L-glutamate + pyruvate <-> 2-oxoglutarate + L-alanine  (cytoplasm)
   Genes: AO090003000164

8. Alanyl-tRNA synthetase, EC 6.1.1.7
   L-alanine + ATP + transfer RNA -> AMP + L-alanyl-tRNA(Ala) + diphosphate  (cytoplasm)
   Genes: AO090103000001

9. Alanine racemase, EC 5.1.1.1
   D-alanine <-> L-alanine  (cytoplasm)

10. Asparagine synthase (glutamine-hydrolysing), EC 6.3.5.4
   L-aspartate + ATP + L-glutamine -> AMP + L-asparagine + L-glutamate + diphosphate  (cytoplasm)
   Genes: AO090120000180 or AO090023000896;AO090023000897 or AO090103000353;AO090103000354

11. Asparaginase, EC 3.5.1.1
   L-asparagine -> L-aspartate + NH3  (cytoplasm)
   Genes: AO090005000816 or AO090003000216;AO090003000215

12. Asparagine synthetase, EC 6.3.1.1
   L-aspartate + ATP + NH3 -> AMP + L-asparagine + diphosphate  (cytoplasm)
   Genes: AO090009000460

13. Asparaginyl-tRNA synthetase, EC 6.1.1.22
   L-asparagine + ATP + transfer RNA -> AMP + L-asparaginyl-tRNA(Asn) + diphosphate  (cytoplasm)
   Genes: AO090001000680

14. Aspartokinase, EC 2.7.2.4
   L-aspartate + ATP -> ADP + 4-phospho-L-aspartate  (cytoplasm)
   Genes: AO090009000702

15. Aspartate-semialdehyde dehydrogenase, EC 1.2.1.11
   4-phospho-L-aspartate + NADPH -> L-aspartate 4-semialdehyde + phosphate + NADP(+)  (cytoplasm)
   Genes: AO090020000314;AO090020000313

16. L-amino-acid oxidase, EC 1.4.3.2
   L-aspartate + H2O + oxygen -> hydrogen peroxide + NH3 + oxaloacetate  (cytoplasm)
   Genes: AO090010000640;AO090010000639 or AO090010000405

17. Aspartyl-tRNA synthetase, EC 6.1.1.12
   L-aspartate + ATP + transfer RNA -> AMP + L-aspartyl-tRNA(Asp) + diphosphate  (cytoplasm)
   Genes: AO090005000838 or AO090023000726 or AO090026000603;AO090026000604

18. Carnitine O-acyltransferase, EC 2.3.1.7
   lauroyl-CoA + carnitine <-> dodecanoyl-carnitine + CoA  (cytoplasm)
   Genes: AO090026000404

19. Carnitine O-acyltransferase, EC 2.3.1.7
   lauroyl-CoA + carnitine <-> dodecanoyl-carnitine + CoA  (mitochondrion)
   Genes: AO090001000295;AO090001000294 or AO090026000404

20. Carnitine O-acyltransferase, EC 2.3.1.7
   myristoyl-CoA + carnitine <-> myristoyl-carnitine + CoA  (cytoplasm)
   Genes: AO090026000404

21. Carnitine O-acyltransferase, EC 2.3.1.7
   myristoyl-CoA + carnitine <-> myristoyl-carnitine + CoA  (mitochondrion)
   Genes: AO090001000295;AO090001000294 or AO090026000404

22. Carnitine O-acyltransferase, EC 2.3.1.7
   palmitoyl-CoA + carnitine <-> palmitoyl-carnitine + CoA  (cytoplasm)
   Genes: AO090026000404

23. Carnitine O-acyltransferase, EC 2.3.1.7
   palmitoyl-CoA + carnitine <-> palmitoyl-carnitine + CoA  (mitochondrion)
   Genes: AO090001000295;AO090001000294 or AO090026000404

24. Carnitine O-acyltransferase, EC 2.3.1.7
   stearoyl-CoA + carnitine <-> stearoyl-carnitine + CoA  (cytoplasm)
   Genes: AO090026000404

25. Carnitine O-acyltransferase, EC 2.3.1.7
   stearoyl-CoA + carnitine <-> stearoyl-carnitine + CoA  (mitochondrion)
   Genes: AO090001000295;AO090001000294 or AO090026000404

26. Asparaginyl-tRNA synthetase, EC 6.1.1.22
   L-asparagine + ATP + transfer RNA -> AMP + L-asparaginyl-tRNA(Asn) + diphosphate  (mitochondrion)
   Genes: AO090005001286